Pathway: Galactose metabolism - Parachlamydia acanthamoebae
KEGG pathway puv00052
Organism: Parachlamydia acanthamoebae (Prokaryotes > Bacteria > Chlamydiota > Parachlamydia)
The steps and any description are KEGG's general ones. This genome's genes are matched to them by orthology.
Class: Metabolism > Carbohydrate metabolism

Reactions
  UDP-alpha-D-galactose <=> UDP-glucose. UDP-glucose <=> UDP-alpha-D-galactose (R00291, EC 5.1.3.2). Catalysed by UDP-glucose 4-epimerase: galE-A (PUV_12890), galE-B (PUV_24150), PUV_27280.
  alpha-D-Glucose <=> alpha-D-Glucose 6-phosphate. ATP + alpha-D-Glucose <=> ADP + alpha-D-Glucose 6-phosphate (R01786, EC 2.7.1.2). Catalysed by glucokinase: PUV_14730.
